A KEGG organism pathway
Organism: Brevibacterium sp. CS2 (Prokaryotes > Bacteria > Actinomycetota > Brevibacterium)
The steps and any description are KEGG's general ones. This genome's genes are matched to them by orthology.

[Reactions]
  (1R,10aS)-1,4,10,10a-Tetrahydrophenazine-1-carboxylate => (10aS)-10,10a-Dihydrophenazine-1-carboxylate. (1R,10aS)-1,4,10,10a-Tetrahydrophenazine-1-carboxylate + Oxygen <=> (10aS)-10,10a-Dihydrophenazine-1-carboxylate + Hydrogen peroxide (R11491, EC 1.10.3.16). Catalysed by dihydrophenazinedicarboxylate synthase: pdxH (FDF13_09775).
  Chorismate => Anthranilate. Chorismate + L-Glutamine <=> Anthranilate + Pyruvate + L-Glutamate (R00986, EC 4.1.3.27). Catalysed by anthranilate synthase component I: FDF13_11695.
  (1R,6R)-1,4,5,5a,6,9-Hexahydrophenazine-1,6-dicarboxylate => (1R,10aS)-1,4,10,10a-Tetrahydrophenazine-1,6-dicarboxylate. (1R,6R)-1,4,5,5a,6,9-Hexahydrophenazine-1,6-dicarboxylate + Oxygen <=> (1R,10aS)-1,4,10,10a-Tetrahydrophenazine-1,6-dicarboxylate + Hydrogen peroxide (R11489, EC 1.10.3.16). Catalysed by dihydrophenazinedicarboxylate synthase: pdxH.
  (1R,10aS)-1,4,10,10a-Tetrahydrophenazine-1,6-dicarboxylate => (5aS)-5,5a-Dihydrophenazine-1,6-dicarboxylate. (1R,10aS)-1,4,10,10a-Tetrahydrophenazine-1,6-dicarboxylate + Oxygen <=> (5aS)-5,5a-Dihydrophenazine-1,6-dicarboxylate + Hydrogen peroxide (R11490, EC 1.10.3.16). Catalysed by dihydrophenazinedicarboxylate synthase: pdxH.
  (1R)-1,4,5,10-Tetrahydrophenazine-1-carboxylate => 5,10-Dihydrophenazine-1-carboxylate. (1R)-1,4,5,10-Tetrahydrophenazine-1-carboxylate + Oxygen <=> 5,10-Dihydrophenazine-1-carboxylate + Hydrogen peroxide (R11492, EC 1.10.3.16). Catalysed by dihydrophenazinedicarboxylate synthase: pdxH.

[Compounds on the reference map, across all species]
Anthranilate; Chorismate; Pyocyanine; Octanoyl-CoA; Anthraniloyl-CoA; 2-Heptyl-3-hydroxy-quinolone; Phenazine-1,6-dicarboxylic acid; 2-Amino-2-deoxyisochorismate; (5S,6S)-6-Amino-5-hydroxycyclohexa-1,3-diene-1-carboxylate; (1R,6S)-6-Amino-5-oxocyclohex-2-ene-1-carboxylate; 2-Heptyl-4(1H)-quinolone; 5,10-Dihydrophenazine-1-carboxylate; 9-(Dimethylallyl)-5,10-dihydrophenazine-1-carboxylate; 5-Methylphenazine-1-carboxylate; (1R,6R)-1,4,5,5a,6,9-Hexahydrophenazine-1,6-dicarboxylate; (1R,10aS)-1,4,10,10a-Tetrahydrophenazine-1,6-dicarboxylate; (5aS)-5,5a-Dihydrophenazine-1,6-dicarboxylate; (1R,10aS)-1,4,10,10a-Tetrahydrophenazine-1-carboxylate; (10aS)-10,10a-Dihydrophenazine-1-carboxylate; (1R)-1,4,5,10-Tetrahydrophenazine-1-carboxylate; Phenazine-1-carboxylate; (2-Aminobenzoyl)acetyl-CoA; (2-Aminobenzoyl)acetate; (1R,5aS,6R)-4a-Hydroxy-1,4,4a,5,5a,6,9,10a-octahydrophenazine-1,6-dicarboxylate; 5,10-Dihydrophenazine-1,6-dicarboxylate; 5,10-Dihydrophenazine; Phenazine; 1-Hydroxyphenazine; S-Anthraniloyl-L-cysteinyl-protein; S-Octanoyl-L-cysteinyl-protein; 1-(2-Aminophenyl)decane-1,3-dione

This pathway is Phenazine biosynthesis - Brevibacterium sp. CS2.
KEGG pathway bri00405
Class: Metabolism > Biosynthesis of other secondary metabolites

[Related pathways]
  Phenylalanine, tyrosine and tryptophan biosynthesis
